Organism: Ramazzottius varieornatus. Proteins placed by automatic annotation (unreviewed entries).

Sub-pathway: L-cysteine from L-homocysteine and L-serine
Step 1 of 2: cystathionine beta-synthase (EC 4.2.1.22). Genes: RvY_14508-1 (RvY_14508, A0A1D1VTI7)
  L-homocysteine + L-serine = L,L-cystathionine + H2O [RHEA:10112]

Not placed at a step:
Other members. Genes: RvY_12435-1 (RvY_12435, A0A1D1VT89)

Pathway: L-cysteine biosynthesis (amino-acid biosynthesis) in Ramazzottius varieornatus.
